One subsystem of EMBL GEMs Desulfoplanes formicivorans Pf12B, a genome-scale metabolic model of Desulfoplanes formicivorans Pf12B: 8 reactions.
The model file names no subsystems; reactions are grouped by the subsystem or pathway that their identifiers have in BiGG, VMH, KEGG or MetaCyc, so a group may be only a fragment of its pathway.

- (R)-3-Hydroxydecanoyl-[acyl-carrier protein] + CoA <=> Acyl carrier protein + (R)-Hydroxydecanoyl-CoA in the cytosol. 3 Hydroxyacyl ACPCoA Transacylase, no gene assigned.
- (R)-3-Hydroxydodecanoyl-[acyl-carrier protein] + CoA <=> Acyl carrier protein + (R)-3-Hydroxydodecanoyl-CoA in the cytosol. 3 Hydroxyacyl ACPCoA Transacylase, no gene assigned.
- (R)-3-Hydroxytetradecanoyl-[acyl-carrier protein] + CoA <=> Acyl carrier protein + (R)-3-hydroxytetradecanoyl-coa in the cytosol. 3 Hydroxyacyl ACPCoA Transacylase, no gene assigned.
- (R)-3-Hydroxyoctanoyl-[acyl-carrier protein] + CoA <=> Acyl carrier protein + (R)-Hydroxyoctanoyl-CoA in the cytosol. 3 Hydroxyacyl ACPCoA Transacylase, no gene assigned.
- 3-Oxooctanoyl-CoA + H+ + NADPH <=> NADP+ + (R)-Hydroxyoctanoyl-CoA in the cytosol. 3R  3 Hydroxyacyl CoANADP oxidoreductase (EC 1.1.1.36), no gene assigned.
- 3-Oxotetradecanoyl-CoA + H+ + NADPH <=> NADP+ + (R)-3-hydroxytetradecanoyl-coa in the cytosol. 3R  3 Hydroxyacyl CoANADP oxidoreductase (EC 1.1.1.36), no gene assigned.
- 3-Oxododecanoyl-CoA + H+ + NADPH <=> NADP+ + (R)-3-Hydroxydodecanoyl-CoA in the cytosol. R  Hydroxyacyl CoANADP oxidoreductase, no gene assigned.
- 3-Oxodecanoyl-CoA + H+ + NADPH <=> NADP+ + (R)-Hydroxydecanoyl-CoA in the cytosol. 3R  3 Hydroxyacyl CoANADP oxidoreductase (EC 1.1.1.36), no gene assigned.

Subsystem: PHAs Metabolism